Coenzyme metabolism > iron-sulfur cluster assembly machinery > mitochondrial ISC system > transfer phase > chaperone (HSCA)
Eucalyptus grandis, MapMan bin assignment (PLAZA 5.0)

Identifier: 7.11.2.2.5
Parent bin: Coenzyme metabolism > iron-sulfur cluster assembly machinery > mitochondrial ISC system > transfer phase

Genes assigned to this bin (2):
- LOC104452953 (heat shock 70 kDa protein, mitochondrial)
- LOC104419853 (heat shock 70 kDa protein, mitochondrial)
